Pathway: Cyanoamino acid metabolism - Pigmentibacter sp. JX0631
KEGG pathway pij00460
Organism: Pigmentibacter sp. JX0631 (Prokaryotes > Bacteria > Bdellovibrionota > Pigmentibacter)
Derived from the reference map by orthology, which does not show that the pathway is active here.
Class: Metabolism > Metabolism of other amino acids

Reactions
  L-Aspartate => L-Asparagine. ATP + L-Aspartate + Ammonia <=> AMP + Diphosphate + L-Asparagine (R00483, EC 6.3.1.1). Catalysed by aspartate--ammonia ligase: asnA (QEJ31_09825).
  L-Asparagine => L-Aspartate. L-Asparagine + H2O <=> L-Aspartate + Ammonia (R00485, EC 3.5.1.1). Catalysed by L-asparaginase: QEJ31_00985.
  3-Cyano-L-alanine => gamma-Glutamyl-beta-cyanoalanine. 3-Cyano-L-alanine + L-Glutamate <=> gamma-Glutamyl-beta-cyanoalanine + H2O (R03970, EC 2.3.2.2). Catalysed by gamma-glutamyltranspeptidase / glutathione hydrolase: ggt (QEJ31_10220).
  3-Aminopropiononitrile => gamma-Glutamyl-beta-aminopropiononitrile. 3-Aminopropiononitrile + L-Glutamate <=> gamma-Glutamyl-beta-aminopropiononitrile + H2O (R03971, EC 2.3.2.2). Catalysed by gamma-glutamyltranspeptidase / glutathione hydrolase: ggt.
  Glycine <=> L-Serine. 5,10-Methylenetetrahydrofolate + Glycine + H2O <=> Tetrahydrofolate + L-Serine (R00945, EC 2.1.2.1). Catalysed by glycine hydroxymethyltransferase: glyA (QEJ31_10655).
